A KEGG organism pathway
Organism: Streptomyces halobius (Prokaryotes > Bacteria > Actinomycetota > Streptomyces)
Genes are placed on KEGG's reference pathway by orthology. The organism may not use every step.
Only part of this genome's gene assignments is listed here.

Reactions:
* L-Methionine => S-Adenosyl-L-methionine. Orthophosphate + Diphosphate + S-Adenosyl-L-methionine <=> ATP + L-Methionine + H2O (R00177, EC 2.5.1.6). Catalysed by S-adenosylmethionine synthetase: metK (K9S39_35825).
* cis-beta-D-Glucosyl-2-hydroxycinnamate => cis-2-Hydroxycinnamate. cis-beta-D-Glucosyl-2-hydroxycinnamate + H2O <=> cis-2-Hydroxycinnamate + D-Glucose (R04998, EC 3.2.1.21). Catalysed by beta-glucosidase: K9S39_30155; beta-glucosidase: K9S39_29640.

The pathway described above: Biosynthesis of various plant secondary metabolites - Streptomyces halobius
KEGG pathway shau00999
Class: Metabolism > Biosynthesis of other secondary metabolites
